A KEGG organism pathway
Organism: Anabaena sp. WA102 (Prokaryotes > Bacteria > Cyanobacteriota > Anabaena)
The steps and any description are KEGG's general ones. This genome's genes are matched to them by orthology.

Reactions:
- Oxaloacetate + Propanoyl-CoA <=> 2-Methylcitrate. 2-Methylcitrate + CoA <=> Propanoyl-CoA + Oxaloacetate + H2O (R00931, EC 2.3.3.5). Catalysed by 2-methylcitrate synthase: AA650_05025.
- (Z)-But-2-ene-1,2,3-tricarboxylate <=> (2S,3R)-3-Hydroxybutane-1,2,3-tricarboxylate. (2S,3R)-3-Hydroxybutane-1,2,3-tricarboxylate <=> (Z)-But-2-ene-1,2,3-tricarboxylate + H2O (R04425, EC 4.2.1.99). Catalysed by aconitate hydratase 2 / 2-methylisocitrate dehydratase: AA650_03935.
- Propanoyl-CoA <=> Propionyladenylate. Propionyladenylate + CoA <=> AMP + Propanoyl-CoA (R00926, EC 6.2.1.1). Catalysed by acetyl-CoA synthetase: AA650_04030.
- Propionyladenylate <=> Propanoate. ATP + Propanoate <=> Diphosphate + Propionyladenylate (R01354, EC 6.2.1.1). Catalysed by acetyl-CoA synthetase: AA650_04030.
- Enzyme N6-(dihydrolipoyl)lysine => Enzyme N6-(lipoyl)lysine. Enzyme N6-(dihydrolipoyl)lysine + NAD+ <=> Enzyme N6-(lipoyl)lysine + NADH + H+ (R07618, EC 1.8.1.4). Catalysed by dihydrolipoyl dehydrogenase: AA650_10200.
- Propanoate <=> Propanoyl phosphate. ATP + Propanoate <=> ADP + Propanoyl phosphate (R01353, EC 2.7.2.1). Catalysed by acetate kinase: AA650_13315.
- Acetyl-CoA => Malonyl-CoA. ATP + Acetyl-CoA + HCO3- <=> ADP + Orthophosphate + Malonyl-CoA (R00742, EC 6.4.1.2). Catalysed by acetyl-CoA carboxylase, biotin carboxylase subunit: AA650_13855; acetyl-CoA carboxylase carboxyl transferase subunit alpha: AA650_00535; acetyl-CoA carboxylase carboxyl transferase subunit beta: AA650_06200; acetyl-CoA carboxylase biotin carboxyl carrier protein: AA650_19360.
- Succinate <=> Succinyl-CoA. ATP + Succinate + CoA <=> ADP + Orthophosphate + Succinyl-CoA (R00405, EC 6.2.1.5). Catalysed by succinyl-CoA synthetase alpha subunit: AA650_21065; succinyl-CoA synthetase beta subunit: AA650_21070.
- Methylglyoxal => Hydroxyacetone. Methylglyoxal + NADPH + H+ <=> Hydroxyacetone + NADP+ (R02528, EC 1.1.1.-). Catalysed by NADP-dependent alcohol dehydrogenase: AA650_00510.

Compounds on the reference map, across all species:
Acetyl-CoA; Oxaloacetate; Succinate; Thiamin diphosphate; Malonyl-CoA; Succinyl-CoA; beta-Alanine; Propanoyl-CoA; 2-Oxobutanoate; Glycerone phosphate; Propanoate; (S)-Lactate; 3-Oxopropanoate; (S)-Lactaldehyde; Propanal; Acrylic acid; Methylglyoxal; Propane-1,2-diol; (S)-Methylmalonyl-CoA; Propynoate; Lactoyl-CoA; Propenoyl-CoA; 3-Hydroxypropanoate; (R)-Methylmalonyl-CoA; Methylmalonate; 2-Methylcitrate; beta-Alanyl-CoA; Propanoyl phosphate; (Z)-But-2-ene-1,2,3-tricarboxylate; (2S,3R)-3-Hydroxybutane-1,2,3-tricarboxylate; Hydroxyacetone; 3-Hydroxypropionyl-CoA; Propane-1-ol; Propionyladenylate; 2-Hydroxybutanoic acid; 3-Oxopropionyl-CoA; (S)-Methylmalonate semialdehyde; Enzyme N6-(lipoyl)lysine; Enzyme N6-(dihydrolipoyl)lysine; 2-(alpha-Hydroxypropyl)thiamine diphosphate; Enzyme N6-(S-propyldihydrolipoyl)lysine; 2-Methyl-trans-aconitate

The pathway described above: Propanoate metabolism - Anabaena sp. WA102
KEGG pathway awa00640
Class: Metabolism > Carbohydrate metabolism

Related pathways:
- Glycolysis / Gluconeogenesis; Citrate cycle (TCA cycle); Glycine, serine and threonine metabolism; Cysteine and methionine metabolism; Valine, leucine and isoleucine degradation; beta-Alanine metabolism; Pyruvate metabolism; C5-Branched dibasic acid metabolism; Pantothenate and CoA biosynthesis
